Murein Biosynthesis in Komagataeibacter hansenii ATCC 23769
Subsystem of EMBL GEMs Komagataeibacter hansenii ATCC 23769, a genome-scale metabolic model of Komagataeibacter hansenii ATCC 23769. It holds 12 reactions and 4 genes.
The model file names no subsystems; reactions are grouped by the subsystem or pathway that their identifiers have in BiGG, VMH, KEGG or MetaCyc, so a group may be only a fragment of its pathway.

- H2O + Two linked disacharide pentapeptide and tripeptide murein units (uncrosslinked, middle of chain) -> D-Alanine + Two linked disacharide tetrapeptide and tripeptide murein units (uncrosslinked, middle of chain) in the periplasm. Murein D,D-carboxypeptidase (murein5p3p) (periplasm) (EC 3.4.16.4), encoded by WP_003620390.1.
- H2O + Two linked disacharide tetrapeptide and tripeptide murein units (uncrosslinked, middle of chain) -> D-Alanine + Two linked disacharide tripeptide murein units (uncrosslinked, middle of chain) in the periplasm. Murein L,D-carboxypeptidase (murein4p3p) (periplasm) (EC 3.4.17.13), no gene assigned.
- 2 Undecaprenyl-diphospho-N-acetylmuramoyl-(N-acetylglucosamine)-L-ala-D-glu-meso-2,6-diaminopimeloyl-D-ala-D-ala [cytosol] -> 2 H+ [cytosol] + 2 Undecaprenyl diphosphate [cytosol] + Two linked disacharide pentapeptide murein units (uncrosslinked, middle of chain) [periplasm]. Murein polymerizing transglycosylase, encoded by WP_003617040.1 or WP_003620557.1.
- Two linked disacharide pentapeptide murein units (uncrosslinked, middle of chain) -> D-Alanine + Two disacharide linked murein units, pentapeptide crosslinked tetrapeptide (A2pm->D-ala) (middle of chain) in the periplasm. Murein crosslinking transpeptidase 1A:(A2pm->D-ala) (periplasm), encoded by WP_003620557.1 or mrdA [WP_040510452_1].
- H2O + Two disacharide linked murein units, pentapeptide crosslinked tetrapeptide (A2pm->D-ala) (middle of chain) -> D-Alanine + Two disacharide linked murein units, tetrapeptide corsslinked tetrapeptide (A2pm->D-ala) (middle of chain) in the periplasm. Murein D,D-carboxypeptidase (murein5px4p) (periplasm) (EC 3.4.16.4), encoded by WP_003620390.1.
- Two linked disacharide pentapeptide murein units (uncrosslinked, middle of chain) -> D-Alanyl-D-alanine + Two disacharide linked murein units, pentapeptide corsslinked tripeptide (A2pm->A2pm) (middle of chain) in the periplasm. Murein crosslinking transpeptidase 1B:(A2pm->A2pm) (periplasm), encoded by mrdA [WP_040510452_1].
- H2O + Two linked disacharide pentapeptide murein units (uncrosslinked, middle of chain) -> D-Alanine + Two linked disacharide pentapeptide and tetrapeptide murein units (uncrosslinked, middle of chain) in the periplasm. Murein D,D-carboxypeptidase (murein5p5p) (periplasm) (EC 3.4.16.4), encoded by WP_003620390.1.
- H2O + Two linked disacharide pentapeptide and tetrapeptide murein units (uncrosslinked, middle of chain) -> D-Alanine + Two linked disacharide tetrapeptide murein units (uncrosslinked, middle of chain) in the periplasm. Murein D,D-carboxypeptidase (murein5p4p) (periplasm) (EC 3.4.16.4), encoded by WP_003620390.1.
- H2O + Two linked disacharide tetrapeptide murein units (uncrosslinked, middle of chain) -> D-Alanine + Two linked disacharide tetrapeptide and tripeptide murein units (uncrosslinked, middle of chain) in the periplasm. Murein L,D-carboxypeptidase (murein4p4p) (periplasm) (EC 3.4.17.13), no gene assigned.
- Undecaprenyl-diphospho-N-acetylmuramoyl-(N-acetylglucosamine)-L-ala-D-glu-meso-2,6-diaminopimeloyl-D-ala-D-ala [cytosol] + Two linked disacharide pentapeptide murein units (uncrosslinked, middle of chain) [periplasm] -> H+ [cytosol] + Undecaprenyl diphosphate [cytosol] + Three linked disacharide pentapeptide murein units (uncrosslinked, middle of chain) [periplasm]. Murein polymerizing transglycosylase 2 (three linked units), no gene assigned.
- Three linked disacharide pentapeptide murein units (uncrosslinked, middle of chain) -> 2 D-Alanine + Three disacharide linked murein units (pentapeptide crosslinked tetrapeptide (A2pm->D-ala) tetrapeptide corsslinked tetrapeptide (A2pm->D-ala)) (middle of chain) in the periplasm. Murein crosslinking transpeptidase 1A:(A2pm->D-ala) (periplasm), encoded by WP_003620557.1 or mrdA [WP_040510452_1].
- H2O + Three disacharide linked murein units (pentapeptide crosslinked tetrapeptide (A2pm->D-ala) tetrapeptide corsslinked tetrapeptide (A2pm->D-ala)) (middle of chain) -> D-Alanine + Three disacharide linked murein units (tetrapeptide crosslinked tetrapeptide (A2pm->D-ala) & tetrapeptide corsslinked tetrapeptide (A2pm->D-ala)) (middle of chain) in the periplasm. Murein D,D-carboxypeptidase (murein5px4px4p) (periplasm) (EC 3.4.16.4), encoded by WP_003620390.1.